# RNA polymerase - Argiope bruennichi (wasp spider)
KEGG pathway abru03020
Organism: Argiope bruennichi (wasp spider) (Eukaryotes > Animals > other Arthropods > Chelicerates)
The steps and any description are KEGG's general ones. This genome's genes are matched to them by orthology.
Class: Genetic Information Processing > Transcription

Genes
RpII140 (129989441): DNA-directed RNA polymerase II subunit RPB2 [K03010; EC 2.7.7.6]
RpII215 (129968778): DNA-directed RNA polymerase II subunit RPB1-like [K03006; EC 2.7.7.6]
RpII33 (129968793): DNA-directed RNA polymerase II subunit RPB3-like [K03011]
Rpb11 (129965975): DNA-directed RNA polymerase II subunit RPB11-a [K03008]
Polr2D (129956093): DNA-directed RNA polymerase II subunit RPB4-like [K03012]
Rpb7 (129966427): DNA-directed RNA polymerase II subunit RPB7 [K03015]
RpII15 (129971062): DNA-directed RNA polymerase II subunit RPB9-like [K03017]
RpIII128 (129984010): DNA-directed RNA polymerase III subunit RPC2-like [K03021; EC 2.7.7.6]
Polr3A (129962590): DNA-directed RNA polymerase III subunit RPC1-like [K03018; EC 2.7.7.6]
l(2)37Cg (129966734): probable DNA-directed RNA polymerases I and III subunit RPAC2 [K03020]
Polr1C (129985333): DNA-directed RNA polymerases I and III subunit RPAC1-like [K03027]
Polr3C (129981307): DNA-directed RNA polymerase III subunit RPC3-like [K03023]
129987866: DNA-directed RNA polymerase III subunit RPC4-like [K03026]
129962829: uncharacterized protein LOC129962829 [K03026]
129957169: DNA-directed RNA polymerase III subunit RPC5-like isoform X1 [K14721]
129988764: DNA-directed RNA polymerase III subunit RPC5-like isoform X1 [K14721]
129985357: DNA-directed RNA polymerase III subunit RPC6-like [K03025]
129976597: DNA-directed RNA polymerase III subunit RPC6-like [K03025]
129988770: DNA-directed RNA polymerase III subunit RPC7-like [K03024]
Polr3H (129965882): DNA-directed RNA polymerase III subunit RPC8-like [K03022]
Polr3I (129972246): DNA-directed RNA polymerase III subunit RPC9-like [K25304]
Polr3K (129979425): DNA-directed RNA polymerase III subunit RPC10-like [K03019]
129961150: DNA-directed RNA polymerase I subunit RPA2-like isoform X1 [K03002; EC 2.7.7.6]
RpI135 (129961571): DNA-directed RNA polymerase I subunit RPA2-like [K03002; EC 2.7.7.6]
RpI1 (129980942): DNA-directed RNA polymerase I subunit RPA1-like [K02999; EC 2.7.7.6]
RpI12 (129962742): DNA-directed RNA polymerase I subunit RPA12-like [K03000]
129981714: DNA-directed RNA polymerase I subunit RPA49-like [K03005]
129960171: DNA-directed RNA polymerase I subunit RPA49-like isoform X1 [K03005]
129981420: DNA-directed RNA polymerase I subunit RPA49-like [K03005]
129975141: DNA-directed RNA polymerases I, II, and III subunit RPABC1-like isoform X1 [K03013]
Rpb5 (129976432): DNA-directed RNA polymerases I, II, and III subunit RPABC1-like [K03013]
129963275: DNA-directed RNA polymerases I, II, and III subunit RPABC2-like isoform X1 [K03014]
129963575: DNA-directed RNA polymerases I, II, and III subunit RPABC2-like [K03014]
129964055: DNA-directed RNA polymerases I, II, and III subunit RPABC2-like [K03014]
Rpb8 (129957254): DNA-directed RNA polymerases I, II, and III subunit RPABC3-like [K03016]
Rpb12 (129976535): DNA-directed RNA polymerases I, II, and III subunit RPABC4-like [K03009]
